Lipoprotein biosynthesis (diacylglyceryl transfer) in Geobacillus thermopakistaniensis

Class: Protein modification. Proteins placed by automatic annotation (unreviewed entries).

Member: phosphatidylglycerol--prolipoprotein diacylglyceryl transferase (EC 2.5.1.145). Genes: lgt (T260_05420, A0A7U9JCA4)
  L-cysteinyl-[prolipoprotein] + a 1,2-diacyl-sn-glycero-3-phospho-(1'-sn-glycerol) = an S-1,2-diacyl-sn-glyceryl-L-cysteinyl-[prolipoprotein] + sn-glycerol 1-phosphate + H(+) [RHEA:56712]
